L-isoleucine biosynthesis in Acidovorax delafieldii 2AN

Class: Amino-acid biosynthesis. Proteins placed by automatic annotation (unreviewed entries).

Sub-pathway: 2-oxobutanoate from L-threonine
Step 1 of 1: threonine ammonia-lyase (EC 4.3.1.19). Genes: ilvA (AcdelDRAFT_1235, C5T2V5)
  L-threonine = 2-oxobutanoate + NH4(+) [RHEA:22108]

Sub-pathway: L-isoleucine from 2-oxobutanoate
Step 1 of 4: acetolactate synthase (EC 2.2.1.6). Genes: AcdelDRAFT_2084 (C5T5A4), AcdelDRAFT_2085 (C5T5A5)
  2 pyruvate + H(+) = (2S)-2-acetolactate + CO2 [RHEA:25249]
Step 2 of 4: ketol-acid reductoisomerase (NADP(+)) (EC 1.1.1.86); ketol-acid reductoisomerase [NAD(P)(+)] (EC 1.1.1.383). Genes: ilvC (AcdelDRAFT_2086, C5T5A6)
  (2R)-2,3-dihydroxy-3-methylbutanoate + NADP(+) = (2S)-2-acetolactate + NADPH + H(+) [RHEA:22068]
  (2R,3R)-2,3-dihydroxy-3-methylpentanoate + NADP(+) = (S)-2-ethyl-2-hydroxy-3-oxobutanoate + NADPH + H(+) [RHEA:13493]
Step 3 of 4: dihydroxy-acid dehydratase (EC 4.2.1.9). Genes: ilvD (AcdelDRAFT_0419, C5T0I9)
  (2R,3R)-2,3-dihydroxy-3-methylpentanoate = (S)-3-methyl-2-oxopentanoate + H2O [RHEA:27694]
  (2R)-2,3-dihydroxy-3-methylbutanoate = 3-methyl-2-oxobutanoate + H2O [RHEA:24809]
Step 4 of 4: branched-chain-amino-acid transaminase (EC 2.6.1.42). Genes: ilvE (AcdelDRAFT_2748, C5T768)
  L-isoleucine + 2-oxoglutarate = (S)-3-methyl-2-oxopentanoate + L-glutamate [RHEA:24801]
  L-leucine + 2-oxoglutarate = 4-methyl-2-oxopentanoate + L-glutamate [RHEA:18321]
  L-valine + 2-oxoglutarate = 3-methyl-2-oxobutanoate + L-glutamate [RHEA:24813]
